Organism: Trifolium pratense
Source: MapMan bin assignment (PLAZA 5.0)

Genes assigned to this bin (1):
- TPR.G1683

MapMan bin: Protein modification > methylation > type-I arginine N-methyltransferase (PRMT10)
Identifier: 18.10.2
Parent bin: Protein modification > methylation
